Peptidoglycan biosynthesis in Lachnobacterium bovis DSM 14045

Class: Cell wall biogenesis. Proteins placed by automatic annotation (unreviewed entries).

Member: D-alanine--D-alanine ligase (EC 6.3.2.4). Genes: ddl (SAMN02910414_02419, A0A1H3MVH2)
  2 D-alanine + ATP = D-alanyl-D-alanine + ADP + phosphate + H(+) [RHEA:11224]
Member: UDP-N-acetylmuramate dehydrogenase (EC 1.3.1.98). Genes: murB (SAMN02910414_01021, A0A1H3I1F3)
  UDP-N-acetyl-alpha-D-muramate + NADP(+) = UDP-N-acetyl-3-O-(1-carboxyvinyl)-alpha-D-glucosamine + NADPH + H(+) [RHEA:12248]
Member: glutamate racemase (EC 5.1.1.3). Genes: murI (SAMN02910414_01031, A0A1H3I0G6)
  L-glutamate = D-glutamate [RHEA:12813]
Member: UDP-N-acetylmuramoyl-L-alanine--D-glutamate ligase (EC 6.3.2.9). Genes: murD (SAMN02910414_00677, A0A1H3GW46)
  UDP-N-acetyl-alpha-D-muramoyl-L-alanine + D-glutamate + ATP = UDP-N-acetyl-alpha-D-muramoyl-L-alanyl-D-glutamate + ADP + phosphate + H(+) [RHEA:16429]
Member: UDP-N-acetylglucosamine 1-carboxyvinyltransferase (EC 2.5.1.7). Genes: murA (SAMN02910414_01200, A0A1H3ILD0)
  phosphoenolpyruvate + UDP-N-acetyl-alpha-D-glucosamine = UDP-N-acetyl-3-O-(1-carboxyvinyl)-alpha-D-glucosamine + phosphate [RHEA:18681]
Member: UDP-N-acetylmuramate--L-alanine ligase (EC 6.3.2.8). Genes: murC (SAMN02910414_01208, A0A1H3ILV0)
  UDP-N-acetyl-alpha-D-muramate + L-alanine + ATP = UDP-N-acetyl-alpha-D-muramoyl-L-alanine + ADP + phosphate + H(+) [RHEA:23372]
Member: UDP-N-acetylmuramoyl-L-alanyl-D-glutamate--2,6-diaminopimelate ligase (EC 6.3.2.13). Genes: murE (SAMN02910414_00890, A0A1H3HN65)
  UDP-N-acetyl-alpha-D-muramoyl-L-alanyl-D-glutamate + meso-2,6-diaminopimelate + ATP = UDP-N-acetyl-alpha-D-muramoyl-L-alanyl-gamma-D-glutamyl-meso-2,6-diaminopimelate + ADP + phosphate + H(+) [RHEA:23676]
Member: peptidoglycan glycosyltransferase (EC 2.4.99.28). Genes: SAMN02910414_01014 (A0A1H3HZU4), SAMN02910414_02347 (A0A1H3MM39)
  [GlcNAc-(1->4)-Mur2Ac(oyl-L-Ala-gamma-D-Glu-L-Lys-D-Ala-D-Ala)](n)-di-trans,octa-cis-undecaprenyl diphosphate + beta-D-GlcNAc-(1->4)-Mur2Ac(oyl-L-Ala-gamma-D-Glu-L-Lys-D-Ala-D-Ala)-di-trans,octa-cis-undecaprenyl diphosphate = [GlcNAc-(1->4)-Mur2Ac(oyl-L-Ala-gamma-D-Glu-L-Lys-D-Ala-D-Ala)](n+1)-di-trans,octa-cis-undecaprenyl diphosphate + di-trans,octa-cis-undecaprenyl diphosphate + H(+) [RHEA:23708]
Member: UDP-N-acetylmuramoyl-tripeptide--D-alanyl-D-alanine ligase (EC 6.3.2.10). Genes: murF (SAMN02910414_02418, A0A1H3MVG9)
  D-alanyl-D-alanine + UDP-N-acetyl-alpha-D-muramoyl-L-alanyl-gamma-D-glutamyl-meso-2,6-diaminopimelate + ATP = UDP-N-acetyl-alpha-D-muramoyl-L-alanyl-gamma-D-glutamyl-meso-2,6-diaminopimeloyl-D-alanyl-D-alanine + ADP + phosphate + H(+) [RHEA:28374]
Member: undecaprenyldiphospho-muramoylpentapeptide beta-N-acetylglucosaminyltransferase (EC 2.4.1.227). Genes: murG (SAMN02910414_01620, A0A1H3K357)
  di-trans,octa-cis-undecaprenyl diphospho-N-acetyl-alpha-D-muramoyl-L-alanyl-D-glutamyl-meso-2,6-diaminopimeloyl-D-alanyl-D-alanine + UDP-N-acetyl-alpha-D-glucosamine = di-trans,octa-cis-undecaprenyl diphospho-[N-acetyl-alpha-D-glucosaminyl-(1->4)]-N-acetyl-alpha-D-muramoyl-L-alanyl-D-glutamyl-meso-2,6-diaminopimeloyl-D-alanyl-D-alanine + UDP + H(+) [RHEA:31227]
Other members. Genes: SAMN02910414_00967 (A0A1H3HV77), SAMN02910414_01323 (A0A1H3J2E5), SAMN02910414_01461 (A0A1H3JH12)
